Riboflavin biosynthesis in Oryzomonas rubra

Class: Cofactor biosynthesis. Proteins placed by automatic annotation (unreviewed entries).

Sub-pathway: 2-hydroxy-3-oxobutyl phosphate from D-ribulose 5-phosphate
Step 1 of 1: 3,4-dihydroxy-2-butanone-4-phosphate synthase (EC 4.1.99.12). Genes: ribB (ET418_00580, A0A5A9XSH5)
  D-ribulose 5-phosphate = (2S)-2-hydroxy-3-oxobutyl phosphate + formate + H(+) [RHEA:18457]
Step 1 of 1: 3,4-dihydroxy-2-butanone-4-phosphate synthase (EC 4.1.99.12); GTP cyclohydrolase II (EC 3.5.4.25). Genes: ribBA (ET418_02880, A0A5A9XM53)
  D-ribulose 5-phosphate = (2S)-2-hydroxy-3-oxobutyl phosphate + formate + H(+) [RHEA:18457]
  GTP + 4 H2O = 2,5-diamino-6-hydroxy-4-(5-phosphoribosylamino)-pyrimidine + formate + 2 phosphate + 3 H(+) [RHEA:23704]

Sub-pathway: 5-amino-6-(D-ribitylamino)uracil from GTP
Step 2 of 4: diaminohydroxyphosphoribosylaminopyrimidine deaminase (EC 3.5.4.26); 5-amino-6-(5-phosphoribosylamino)uracil reductase (EC 1.1.1.193). Genes: ribD (ET418_02870, A0A5A9XNW2)
  2,5-diamino-6-hydroxy-4-(5-phosphoribosylamino)-pyrimidine + H2O + H(+) = 5-amino-6-(5-phospho-D-ribosylamino)uracil + NH4(+) [RHEA:21868]
  5-amino-6-(5-phospho-D-ribitylamino)uracil + NADP(+) = 5-amino-6-(5-phospho-D-ribosylamino)uracil + NADPH + H(+) [RHEA:17845]

Sub-pathway: riboflavin from 2-hydroxy-3-oxobutyl phosphate and 5-amino-6-(D-ribitylamino)uracil
Step 1 of 2: 6,7-dimethyl-8-ribityllumazine synthase (EC 2.5.1.78). Genes: ribH (ET418_03505, A0A5A9XNB9)
  (2S)-2-hydroxy-3-oxobutyl phosphate + 5-amino-6-(D-ribitylamino)uracil = 6,7-dimethyl-8-(1-D-ribityl)lumazine + phosphate + 2 H2O + H(+) [RHEA:26152]
